Pathway: Bacterial secretion system - Nocardioides mesophilus
KEGG pathway nmes03070
Organism: Nocardioides mesophilus (Prokaryotes > Bacteria > Actinomycetota > Nocardioides)
Derived from the reference map by orthology, which does not show that the pathway is active here.
Class: Environmental Information Processing > Membrane transport

[Genes]
* secD (H9L09_18940): protein translocase subunit SecD [K03072]
* secF (H9L09_18945): protein translocase subunit SecF [K03074]
* secE (H9L09_12080): preprotein translocase subunit SecE [K03073]
* secG (H9L09_21200): preprotein translocase subunit SecG [K03075]
* secY (H9L09_12425): preprotein translocase subunit SecY [K03076]
* yajC (H9L09_18935): preprotein translocase subunit YajC [K03210]
* secA (H9L09_04060): preprotein translocase subunit SecA [K03070; EC 7.4.2.8]
* ftsY (H9L09_16690): signal recognition particle-docking protein FtsY [K03110]
* ffh (H9L09_16715): signal recognition particle protein [K03106; EC 3.6.5.4]
* tatA (H9L09_20280): Sec-independent protein translocase subunit TatA [K03116]
* H9L09_14360: twin-arginine translocase TatA/TatE family subunit [K03117]
* tatC (H9L09_20275): twin-arginine translocase subunit TatC [K03118]
